Organism: Maribacter caenipelagi. Proteins placed by automatic annotation (unreviewed entries).

Sub-pathway: L-valine from pyruvate
Step 1 of 4: acetolactate synthase (EC 2.2.1.6). Genes: DFQ03_2918 (A0A4R7CYF0), DFQ03_2920 (A0A4R7D227)
  2 pyruvate + H(+) = (2S)-2-acetolactate + CO2 [RHEA:25249]
Step 2 of 4: ketol-acid reductoisomerase (NADP(+)) (EC 1.1.1.86); ketol-acid reductoisomerase [NAD(P)(+)] (EC 1.1.1.383). Genes: ilvC (DFQ03_2921, A0A4R7D436)
  (2R)-2,3-dihydroxy-3-methylbutanoate + NADP(+) = (2S)-2-acetolactate + NADPH + H(+) [RHEA:22068]
  (2R,3R)-2,3-dihydroxy-3-methylpentanoate + NADP(+) = (S)-2-ethyl-2-hydroxy-3-oxobutanoate + NADPH + H(+) [RHEA:13493]
Step 3 of 4: dihydroxy-acid dehydratase (EC 4.2.1.9). Genes: ilvD (DFQ03_2917, A0A4R7D078)
  (2R)-2,3-dihydroxy-3-methylbutanoate = 3-methyl-2-oxobutanoate + H2O [RHEA:24809]
  (2R,3R)-2,3-dihydroxy-3-methylpentanoate = (S)-3-methyl-2-oxopentanoate + H2O [RHEA:27694]
Step 4 of 4: branched-chain-amino-acid transaminase (EC 2.6.1.42). Genes: DFQ03_1405 (A0A4R7DCN7)
  L-isoleucine + 2-oxoglutarate = (S)-3-methyl-2-oxopentanoate + L-glutamate [RHEA:24801]
  L-leucine + 2-oxoglutarate = 4-methyl-2-oxopentanoate + L-glutamate [RHEA:18321]
  L-valine + 2-oxoglutarate = 3-methyl-2-oxobutanoate + L-glutamate [RHEA:24813]

Pathway: L-valine biosynthesis (amino-acid biosynthesis) in Maribacter caenipelagi.
